A KEGG organism pathway
Organism: Tropicibacter oceani (Prokaryotes > Bacteria > Alphaproteobacteria > Tropicibacter)
The steps and any description are KEGG's general ones. This genome's genes are matched to them by orthology.

Reactions:
3-Hydroxy-3-(4-methylpent-3-en-1-yl)glutaryl-CoA => 7-Methyl-3-oxo-6-octenoyl-CoA. 3-Hydroxy-3-(4-methylpent-3-en-1-yl)glutaryl-CoA <=> 7-Methyl-3-oxo-6-octenoyl-CoA + Acetate (R08090, EC 4.1.3.4). Catalysed by hydroxymethylglutaryl-CoA lyase: QF118_11405.
(2E)-5-Methylhexa-2,4-dienoyl-CoA => 3-Hydroxy-5-methylhex-4-enoyl-CoA. (2E)-5-Methylhexa-2,4-dienoyl-CoA + H2O <=> 3-Hydroxy-5-methylhex-4-enoyl-CoA (R08093, EC 4.2.1.17). Catalysed by 3-hydroxyacyl-CoA dehydrogenase / enoyl-CoA hydratase / 3-hydroxybutyryl-CoA epimerase: QF118_08940.
3-Hydroxy-5-methylhex-4-enoyl-CoA => 5-Methyl-3-oxo-4-hexenoyl-CoA. 3-Hydroxy-5-methylhex-4-enoyl-CoA + NAD+ <=> 5-Methyl-3-oxo-4-hexenoyl-CoA + NADH + H+ (R08094, EC 1.1.1.35). Catalysed by 3-hydroxyacyl-CoA dehydrogenase / enoyl-CoA hydratase / 3-hydroxybutyryl-CoA epimerase: QF118_08940.
cis-2-Methyl-5-isopropylhexa-2,5-dienoyl-CoA => 3-Hydroxy-2,6-dimethyl-5-methylene-heptanoyl-CoA. cis-2-Methyl-5-isopropylhexa-2,5-dienoyl-CoA + H2O <=> 3-Hydroxy-2,6-dimethyl-5-methylene-heptanoyl-CoA (R06411, EC 4.2.1.17). Catalysed by 3-hydroxyacyl-CoA dehydrogenase / enoyl-CoA hydratase / 3-hydroxybutyryl-CoA epimerase: QF118_08940.
trans-2-Methyl-5-isopropylhexa-2,5-dienoyl-CoA => 3-Hydroxy-2,6-dimethyl-5-methylene-heptanoyl-CoA. trans-2-Methyl-5-isopropylhexa-2,5-dienoyl-CoA + H2O <=> 3-Hydroxy-2,6-dimethyl-5-methylene-heptanoyl-CoA (R06412, EC 4.2.1.17). Catalysed by 3-hydroxyacyl-CoA dehydrogenase / enoyl-CoA hydratase / 3-hydroxybutyryl-CoA epimerase: QF118_08940.

This pathway is Pinene, camphor and geraniol degradation - Tropicibacter oceani.
KEGG pathway try00907
Class: Metabolism > Metabolism of terpenoids and polyketides
